Siroheme biosynthesis in Aspergillus novoparasiticus

Class: Porphyrin-containing compound metabolism. Proteins placed by automatic annotation (unreviewed entries).

Sub-pathway: precorrin-2 from uroporphyrinogen III
Step 1 of 1: uroporphyrinogen-III C-methyltransferase (EC 2.1.1.107); precorrin-2 dehydrogenase (EC 1.3.1.76). Genes: BDV33DRAFT_176580 (A0A5N6ELZ4)
  uroporphyrinogen III + 2 S-adenosyl-L-methionine = precorrin-2 + 2 S-adenosyl-L-homocysteine + H(+) [RHEA:32459]
  precorrin-2 + NAD(+) = sirohydrochlorin + NADH + 2 H(+) [RHEA:15613]

Sub-pathway: sirohydrochlorin from precorrin-2
Step 1 of 1: precorrin-2 dehydrogenase (EC 1.3.1.76). Genes: BDV33DRAFT_198863 (A0A5N6F7I5)
  precorrin-2 + NAD(+) = sirohydrochlorin + NADH + 2 H(+) [RHEA:15613]
